Solute transport > carrier-mediated transport > VIT family
Carpinus fangiana, MapMan bin assignment (PLAZA 5.0)

Identifier: 24.2.12
Parent bin: Solute transport > carrier-mediated transport
Child terms with annotated genes: Solute transport > carrier-mediated transport > VIT family > metal cation transporter (VIT) (3); Solute transport > carrier-mediated transport > VIT family > metal cation transporter (MEB) (1); Solute transport > carrier-mediated transport > VIT family > iron cation transporter (VTL) (3)

Solute transport > carrier-mediated transport > VIT family > metal cation transporter (VIT) (3):
- Cfa021163
- Cfa015046
- Cfa004175

Solute transport > carrier-mediated transport > VIT family > metal cation transporter (MEB) (1):
Cfa004156

Solute transport > carrier-mediated transport > VIT family > iron cation transporter (VTL) (3):
- Cfa018332
- Cfa005573
- Cfa004114
